Tetrahydrofolate biosynthesis II

Organism: Panicum hallii ("FIL2")
Source: Plant Reactome R-PHA-1119523; GO: tetrahydrofolate biosynthetic process (GO:0046654)

Inferred computationally, by protein orthology, from the curated rice pathway; names of forms and residue numbers follow that pathway's proteins.

Part of: Cofactor biosyntheses

Steps, following the curated links (steps without a link are placed after those that make their inputs):

1. dihydroneopterin aldolase
dihydroneopterin → glycolaldehyde + 6-hydroxymethyl-dihydropterin
Takes place in: cytosol
Catalyst: dihydroneopterin aldolase, dihydroneopterin aldolase activity (EC 4.1.2.25)
Where:
  dihydroneopterin = 7,8-dihydroneopterin
  dihydroneopterin aldolase = any of GQ55_6G286700, GQ55_2G355200
Leads to: step 2

2. 2-amino-4-hydroxy-6-hydroxymethyldihydropteridine pyrophosphokinase
6-hydroxymethyl-dihydropterin + ATP → 2-amino-4-hydroxy-6-hydroxymethyl-7,8-dihydropteridine diphosphate + AMP
Takes place in: cytosol
Catalyst: Homologues of folic acid synthesis protein (LOC_OS07G42632.1), 2-amino-4-hydroxy-6-hydroxymethyldihydropteridine diphosphokinase activity (EC 2.7.6.3)
Where:
  2-amino-4-hydroxy-6-hydroxymethyl-7,8-dihydropteridine diphosphate = (2-amino-4-hydroxy-7,8-dihydropteridin-6-yl)methyl trihydrogen diphosphate
  Homologues of folic acid synthesis protein (LOC_OS07G42632.1) = any of GQ55_2G434700, GQ55_5G393800
Leads to: step 3

3. Dihydropteroate synthase
ABENZ + 2-amino-4-hydroxy-6-hydroxymethyl-7,8-dihydropteridine diphosphate → 7,8-dihydropteroate + PPi
Takes place in: cytosol
Catalyst: dihydropteroate synthase, dihydropteroate synthase activity (EC 2.5.1.15)
Where:
  ABENZ = 4-aminobenzoic acid
  7,8-dihydropteroate = 7,8-dihydropteroic acid
  dihydropteroate synthase = any of Homologues of folic acid synthesis protein (LOC_OS07G42632.1), GQ55_9G198200

4. dihydrofolate reductase
DHF + NADPH + H+ → NADP+ + THF
Takes place in: cytosol
Catalyst: GQ55_8G174400, dihydrofolate reductase activity (EC 1.5.1.3)
Where:
  DHF = dihydrofolate(2-)
  THF = (6S)-5,6,7,8-tetrahydrofolate(2-)
Leads to: step 6, step 5
Leads on, in another pathway, to: Glycine hydroxymethyltransferase (in Glycine biosynthesis I); Glycine hydroxymethyltransferase II (in Folate polyglutamylation I)

5. tetrahydrofolate synthase
ATP + L-Glu + THF → ADP + Pi + THF-L-glutamate
Takes place in: cytosol
Catalyst: tetrahydrofolate synthase, tetrahydrofolylpolyglutamate synthase activity (EC 6.3.2.17)
Where:
  L-Glu = L-glutamate(1-)
  THF-L-glutamate = 5,6,7,8-tetrahydrofolyl-L-glutamic acid
  tetrahydrofolate synthase = any of GQ55_9G192900, GQ55_9G645400, GQ55_9G409100

6. folylpolyglutamate synthetase
ATP + a tetrahydrofolate polyglutamate + L-Glu → ADP + Pi + a tetrahydrofolate polyglutamate
Takes place in: cytosol
Catalyst: tetrahydrofolate synthase, tetrahydrofolylpolyglutamate synthase activity (EC 6.3.2.17)
Follows, from another pathway: Glycine hydroxymethyltransferase (in Glycine biosynthesis I)

7. an N10-formyl-tetrahydrofolate+ADP+phosphate->a tetrahydrofolate polyglutamate+ATP+formate
an N10-formyl-tetrahydrofolate + ADP + Pi → a tetrahydrofolate polyglutamate + ATP + HCOOH
Takes place in: cytosol
Catalyst: GQ55_2G274400
Where:
  HCOOH = formate

Members (10): GQ55_2G274400, GQ55_2G355200, GQ55_2G434700, GQ55_5G393800, GQ55_6G286700, GQ55_8G174400, GQ55_9G192900, GQ55_9G198200, GQ55_9G409100, GQ55_9G645400